Organism: Erythrobacter neustonensis. Proteins placed by automatic annotation (unreviewed entries).

Other members. Genes: lspA (A9D12_04135, A0A192D2V5)

Pathway: lipoprotein biosynthesis (signal peptide cleavage) (protein modification) in Erythrobacter neustonensis.
